GDP-alpha-D-mannose biosynthesis in Bifidobacterium platyrrhinorum

Class: Nucleotide-sugar biosynthesis. Proteins placed by automatic annotation (unreviewed entries).

Other members. Genes: GFD21_07990 (A0A6L9SSY6)
